# Cell wall organisation > cutin and suberin > cuticular lipid formation

Organism: Digitaria exilis
Source: MapMan bin assignment (PLAZA 5.0)

Cell wall organisation > cutin and suberin > cuticular lipid formation > very-long-chain fatty acyl omega-hydroxylase (CYP86B) (2):
- Dexi9A01G0020020
- Dexi9B01G0019540

Cell wall organisation > cutin and suberin > cuticular lipid formation > omega-hydroxy fatty acyl dehydrogenase (2):
- Dexi2A01G0015970
- Dexi2B01G0014960

Cell wall organisation > cutin and suberin > cuticular lipid formation > monoacylglyceryl ester monomer biosynthesis (2):
Dexi5B01G0033060 Dexi5A01G0032910

Cell wall organisation > cutin and suberin > cuticular lipid formation > acyl-reduction pathway (16):
- Dexi5B01G0023690
- Dexi5A01G0023470
- Dexi2B01G0011460
- Dexi5B01G0028500
- Dexi6A01G0021210
- Dexi3B01G0017260
- Dexi2A01G0012230
- Dexi5A01G0028240
- Dexi6B01G0020190
- Dexi6A01G0021220
- Dexi2B01G0024600
- Dexi2A01G0026320
- DexiUA01G0001650
- Dexi5B01G0028480
- Dexi6B01G0020180
- Dexi3A01G0016800

Cell wall organisation > cutin and suberin > cuticular lipid formation > alkane-forming pathway (31):
Dexi1A01G0006340, Dexi1A01G0020720, Dexi1A01G0022020, Dexi1A01G0031130, Dexi1B01G0006090, Dexi1B01G0019370, Dexi1B01G0020630, Dexi1B01G0030130, Dexi2A01G0018090, Dexi2B01G0017000, Dexi3A01G0005830, Dexi3A01G0008350, Dexi3B01G0005850, Dexi3B01G0008410, Dexi3B01G0021060, Dexi4A01G0019440, Dexi4B01G0018910, Dexi5A01G0030480, Dexi5B01G0030800, Dexi5B01G0039860, Dexi6A01G0014990, Dexi6B01G0013280, Dexi7B01G0013060, Dexi9A01G0008490, Dexi9A01G0018240,
Dexi9A01G0020920, Dexi9B01G0008060, Dexi9B01G0020480, DexiUA01G0004260, DexiUA01G0012710, DexiUA01G0027900

Identifier: 21.9.1
Parent bin: Cell wall organisation > cutin and suberin
Child terms with annotated genes: Cell wall organisation > cutin and suberin > cuticular lipid formation > very-long-chain fatty acyl omega-hydroxylase (CYP86B) (2); Cell wall organisation > cutin and suberin > cuticular lipid formation > omega-hydroxy fatty acyl dehydrogenase (2); Cell wall organisation > cutin and suberin > cuticular lipid formation > monoacylglyceryl ester monomer biosynthesis (2); Cell wall organisation > cutin and suberin > cuticular lipid formation > acyl-reduction pathway (16); Cell wall organisation > cutin and suberin > cuticular lipid formation > alkane-forming pathway (31)
